# Ribosome - Lacunisphaera limnophila
KEGG pathway obg03010
Organism: Lacunisphaera limnophila (Prokaryotes > Bacteria > Verrucomicrobiota > Lacunisphaera)
Projected from a reference pathway through KEGG orthologs, so not all of it need apply to this organism.
Class: Genetic Information Processing > Translation

Genes
* rpsA_2 (Verru16b_02655): 30S ribosomal protein S1 [K02945]
* rpsB (Verru16b_00592): 30S ribosomal protein S2 [K02967]
* rpsC (Verru16b_00468): 30S ribosomal protein S3 [K02982]
* rpsD (Verru16b_00450): 30S ribosomal protein S4 [K02986]
* rpsE (Verru16b_00457): 30S ribosomal protein S5 [K02988]
* Verru16b_03490: 30S ribosomal protein S6 [K02990]
* rpsG (Verru16b_00477): 30S ribosomal protein S7 [K02992]
* rpsH (Verru16b_00460): 30S ribosomal protein S8 [K02994]
* rpsI (Verru16b_00853): 30S ribosomal protein S9 [K02996]
* rpsJ (Verru16b_00475): 30S ribosomal protein S10 [K02946]
* rpsK (Verru16b_00451): 30S ribosomal protein S11 [K02948]
* rpsL (Verru16b_00478): 30S ribosomal protein S12 [K02950]
* rpsM (Verru16b_00452): 30S ribosomal protein S13 [K02952]
* rpsN (Verru16b_00461): 30S ribosomal protein S14 [K02954]
* rpsO (Verru16b_01953): 30S ribosomal protein S15 [K02956]
* rpsP (Verru16b_03330): 30S ribosomal protein S16 [K02959]
* rpsQ (Verru16b_00465): 30S ribosomal protein S17 [K02961]
* rpsR (Verru16b_00781): 30S ribosomal protein S18 [K02963]
* rpsS (Verru16b_00470): 30S ribosomal protein S19 [K02965]
* rpsT (Verru16b_01680): 30S ribosomal protein S20 [K02968]
* rpsU (Verru16b_00048): 30S ribosomal protein S21 [K02970]
* rplA (Verru16b_00484): 50S ribosomal protein L1 [K02863]
* rplB (Verru16b_00471): 50S ribosomal protein L2 [K02886]
* rplC (Verru16b_00474): 50S ribosomal protein L3 [K02906]
* rplD (Verru16b_00473): 50S ribosomal protein L4 [K02926]
* rplE (Verru16b_00462): 50S ribosomal protein L5 [K02931]
* rplF (Verru16b_00459): 50S ribosomal protein L6 [K02933]
* rplL (Verru16b_00482): 50S ribosomal protein L7/L12 [K02935]
* rplI (Verru16b_03488): 50S ribosomal protein L9 [K02939]
* rplJ (Verru16b_00483): 50S ribosomal protein L10 [K02864]
* rplK (Verru16b_00485): 50S ribosomal protein L11 [K02867]
* rplM (Verru16b_00854): 50S ribosomal protein L13 [K02871]
* rplN (Verru16b_00464): 50S ribosomal protein L14 [K02874]
* rplO (Verru16b_00456): 50S ribosomal protein L15 [K02876]
* rplP (Verru16b_00467): 50S ribosomal protein L16 [K02878]
* rplQ (Verru16b_00448): 50S ribosomal protein L17 [K02879]
* rplR (Verru16b_00458): 50S ribosomal protein L18 [K02881]
* rplS (Verru16b_03328): 50S ribosomal protein L19 [K02884]
* rplT (Verru16b_03434): 50S ribosomal protein L20 [K02887]
* rplU (Verru16b_03123): 50S ribosomal protein L21 [K02888]
* rplV (Verru16b_00469): 50S ribosomal protein L22 [K02890]
* rplW (Verru16b_00472): 50S ribosomal protein L23 [K02892]
* rplX (Verru16b_00463): 50S ribosomal protein L24 [K02895]
* rplY (Verru16b_03492): 50S ribosomal protein L25 [K02897]
* rpmA (Verru16b_03124): 50S ribosomal protein L27 [K02899]
* rpmB (Verru16b_02242): 50S ribosomal protein L28 [K02902]
* rpmC (Verru16b_00466): 50S ribosomal protein L29 [K02904]
* rpmE2 (Verru16b_02580): 50S ribosomal protein L31 type B [K02909]
* rpmF (Verru16b_02492): 50S ribosomal protein L32 [K02911]
* rpmG2 (Verru16b_02737): 50S ribosomal protein L33 2 [K02913]
* rpmH (Verru16b_01215): 50S ribosomal protein L34 [K02914]
* Verru16b_03435: 50S ribosomal protein L35 [K02916]
* ykgO (Verru16b_02579): 50S ribosomal protein L36 2 [K02919]
* Verru16b_02137: 16S ribosomal RNA [K01977]
* Verru16b_02140: 23S ribosomal RNA [K01980]
* Verru16b_02141: 5S ribosomal RNA [K01985]
